Organism: Poecilia formosa. Proteins placed by automatic annotation (unreviewed entries).

Sub-pathway: D-ribose 5-phosphate from beta-D-ribopyranose
Step 2 of 2: ribokinase (EC 2.7.1.15). Genes: RBKS (A0A087XZ83)
  D-ribose + ATP = D-ribose 5-phosphate + ADP + H(+) [RHEA:13697]

Pathway: D-ribose degradation (carbohydrate metabolism) in Poecilia formosa.
